Pathway: Histidine metabolism - Collimonas pratensis
KEGG pathway cpra00340
Organism: Collimonas pratensis (Prokaryotes > Bacteria > Betaproteobacteria > Collimonas)
The steps and any description are KEGG's general ones. This genome's genes are matched to them by orthology.
Class: Metabolism > Amino acid metabolism

Histidine biosynthesis, PRPP => histidine (module M00026, complete in this genome)
1) 5-Phospho-alpha-D-ribose 1-diphosphate <=> 1-(5-Phospho-D-ribosyl)-ATP. 1-(5-Phospho-D-ribosyl)-ATP + Diphosphate <=> ATP + 5-Phospho-alpha-D-ribose 1-diphosphate (R01071, EC 2.4.2.17). Catalysed by ATP phosphoribosyltransferase: hisG (CPter91_0595); ATP phosphoribosyltransferase regulatory subunit: CPter91_2492.
2) 1-(5-Phospho-D-ribosyl)-ATP => Phosphoribosyl-AMP. 1-(5-Phospho-D-ribosyl)-ATP + H2O <=> Phosphoribosyl-AMP + Diphosphate (R04035, EC 3.6.1.31). Catalysed by phosphoribosyl-ATP pyrophosphohydrolase: hisE (CPter91_0603).
3) Phosphoribosyl-AMP => 5-(5-Phospho-D-ribosylaminoformimino)-1-(5-phosphoribosyl)-imidazole-4-carboxamide. Phosphoribosyl-AMP + H2O <=> 5-(5-Phospho-D-ribosylaminoformimino)-1-(5-phosphoribosyl)-imidazole-4-carboxamide (R04037, EC 3.5.4.19). Catalysed by phosphoribosyl-AMP cyclohydrolase: CPter91_0602.
4) 5-(5-Phospho-D-ribosylaminoformimino)-1-(5-phosphoribosyl)-imidazole-4-carboxamide <=> N-(5'-Phospho-D-1'-ribulosylformimino)-5-amino-1-(5''-phospho-D-ribosyl)-4-imidazolecarboxamide (R04640, EC 5.3.1.16). Catalysed by phosphoribosylformimino-5-aminoimidazole carboxamide ribotide isomerase: hisA (CPter91_0600).
5) N-(5'-Phospho-D-1'-ribulosylformimino)-5-amino-1-(5''-phospho-D-ribosyl)-4-imidazolecarboxamide => D-erythro-1-(Imidazol-4-yl)glycerol 3-phosphate. N-(5'-Phospho-D-1'-ribulosylformimino)-5-amino-1-(5''-phospho-D-ribosyl)-4-imidazolecarboxamide + L-Glutamine <=> D-erythro-1-(Imidazol-4-yl)glycerol 3-phosphate + 1-(5'-Phosphoribosyl)-5-amino-4-imidazolecarboxamide + L-Glutamate (R04558, EC 4.3.2.10). Catalysed by imidazole glycerol-phosphate synthase subunit HisF: hisF (CPter91_0601); imidazole glycerol-phosphate synthase subunit HisH: hisH (CPter91_0599).
6) D-erythro-1-(Imidazol-4-yl)glycerol 3-phosphate => 3-(Imidazol-4-yl)-2-oxopropyl phosphate. D-erythro-1-(Imidazol-4-yl)glycerol 3-phosphate <=> 3-(Imidazol-4-yl)-2-oxopropyl phosphate + H2O (R03457, EC 4.2.1.19). Catalysed by imidazoleglycerol-phosphate dehydratase: CPter91_0598.
7) 3-(Imidazol-4-yl)-2-oxopropyl phosphate <=> L-Histidinol phosphate. L-Histidinol phosphate + 2-Oxoglutarate <=> 3-(Imidazol-4-yl)-2-oxopropyl phosphate + L-Glutamate (R03243, EC 2.6.1.9). Catalysed by histidinol-phosphate aminotransferase: hisC (CPter91_4599), hisC (CPter91_5307).
8) L-Histidinol phosphate => L-Histidinol. L-Histidinol phosphate + H2O <=> L-Histidinol + Orthophosphate (R03013, EC 3.1.3.15). Catalysed by histidinol-phosphatase: CPter91_4799.
9) L-Histidinol => L-Histidinal. L-Histidinol + NAD+ <=> L-Histidinal + NADH + H+ (R03012, EC 1.1.1.23). Catalysed by histidinol dehydrogenase: hisD (CPter91_0596).
10) L-Histidinal => L-Histidine. L-Histidinal + H2O + NAD+ <=> L-Histidine + NADH + H+ (R01163, EC 1.1.1.23). Catalysed by histidinol dehydrogenase: hisD.

Histidine degradation, histidine => N-formiminoglutamate => glutamate (module M00045, complete in this genome)
1) L-Histidine => Urocanate. L-Histidine <=> Urocanate + Ammonia (R01168, EC 4.3.1.3). Catalysed by histidine ammonia-lyase: CPter91_1501, CPter91_2459, hutH (CPter91_3111), CPter91_4271.
2) Urocanate => 4-Imidazolone-5-propanoate. 4-Imidazolone-5-propanoate <=> Urocanate + H2O (R02914, EC 4.2.1.49). Catalysed by urocanate hydratase: hutU (CPter91_3113).
3) 4-Imidazolone-5-propanoate => N-Formimino-L-glutamate. 4-Imidazolone-5-propanoate + H2O <=> N-Formimino-L-glutamate (R02288, EC 3.5.2.7). Catalysed by imidazolonepropionase: hutI (CPter91_3109).
4) N-Formimino-L-glutamate => N-Formyl-L-glutamate. N-Formimino-L-glutamate + H2O <=> N-Formyl-L-glutamate + Ammonia (R02286, EC 3.5.3.13). Catalysed by formimidoylglutamate deiminase: hutF (CPter91_3108).
5) N-Formyl-L-glutamate => L-Glutamate. N-Formyl-L-glutamate + H2O <=> Formate + L-Glutamate (R00525, EC 3.5.1.68). Catalysed by N-formylglutamate deformylase: hutG (CPter91_3107).

Further reactions
* L-Glutamate + L-Cysteine => gamma-L-Glutamyl-L-cysteine. ATP + L-Glutamate + L-Cysteine <=> ADP + Orthophosphate + gamma-L-Glutamyl-L-cysteine (R00894, EC 6.3.2.2). Catalysed by glutamate---cysteine ligase: gshA (CPter91_1065), gshA (CPter91_5167).
* L-Histidine => Hercynine. L-Histidine + 3 S-Adenosyl-L-methionine + H+ <=> Hercynine + 3 S-Adenosyl-L-homocysteine (R01169, EC 2.1.1.44). Catalysed by L-histidine Nalpha-methyltransferase: egtD (CPter91_1991).
* Imidazole-4-acetaldehyde => Imidazole-4-acetate. Imidazole-4-acetaldehyde + NAD+ + H2O <=> Imidazole-4-acetate + NADH + H+ (R04065, EC 1.2.1.3). Catalysed by aldehyde dehydrogenase (NAD+): CPter91_0027, CPter91_0400.

Modules complete in this genome
* Histidine biosynthesis, PRPP => histidine (M00026)
* Histidine degradation, histidine => N-formiminoglutamate => glutamate (M00045)
